A KEGG organism pathway
Organism: Paenibacillus algicola (Prokaryotes > Bacteria > Bacilli > Paenibacillus)
Projected from a reference pathway through KEGG orthologs, so not all of it need apply to this organism.

Reactions
2-Oxo-3-hydroxy-4-phosphobutanoate <=> O-Phospho-4-hydroxy-L-threonine. O-Phospho-4-hydroxy-L-threonine + 2-Oxoglutarate <=> 2-Oxo-3-hydroxy-4-phosphobutanoate + L-Glutamate (R05085, EC 2.6.1.52). Catalysed by phosphoserine aminotransferase: E6C60_3143.
D-Ribose 5-phosphate + D-Glyceraldehyde 3-phosphate + L-Glutamine => Pyridoxal phosphate. D-Ribose 5-phosphate + D-Glyceraldehyde 3-phosphate + L-Glutamine <=> Pyridoxal phosphate + L-Glutamate + 3 H2O + Orthophosphate (R10089, EC 4.3.3.6). Catalysed by pyridoxal 5'-phosphate synthase pdxS subunit: E6C60_0084; pyridoxal 5'-phosphate synthase pdxT subunit: E6C60_0085.
O-Phospho-4-hydroxy-L-threonine => 4-Hydroxy-L-threonine. O-Phospho-4-hydroxy-L-threonine + H2O <=> 4-Hydroxy-L-threonine + Orthophosphate (R05086, EC 4.2.3.1). Catalysed by threonine synthase: E6C60_1275.
Pyridoxal => Pyridoxal phosphate. ATP + Pyridoxal <=> ADP + Pyridoxal phosphate (R00174, EC 2.7.1.35). Catalysed by pyridoxine kinase: E6C60_3594.
Pyridoxine => Pyridoxine phosphate. ATP + Pyridoxine <=> ADP + Pyridoxine phosphate (R01909, EC 2.7.1.35). Catalysed by pyridoxine kinase: E6C60_3594.
Pyridoxamine => Pyridoxamine phosphate. ATP + Pyridoxamine <=> ADP + Pyridoxamine phosphate (R02493, EC 2.7.1.35). Catalysed by pyridoxine kinase: E6C60_3594.

The pathway described above: Vitamin B6 metabolism - Paenibacillus algicola
KEGG pathway palo00750
Class: Metabolism > Metabolism of cofactors and vitamins

Modules complete in this genome
Pyridoxal phosphate biosynthesis, R5P + glyceraldehyde-3P + glutamine => pyridoxal-P (M00916)
